Pathway: Peptidoglycan biosynthesis - Streptococcus periodonticum
KEGG pathway spei00550
Organism: Streptococcus periodonticum (Prokaryotes > Bacteria > Bacilli > Streptococcus)
Projected from a reference pathway through KEGG orthologs, so not all of it need apply to this organism.
Class: Metabolism > Glycan biosynthesis and metabolism

Peptidoglycan is a macromolecule made of long aminosugar strands cross-linked by short peptides. It forms the cell wall in bacteria surrounding the cytoplasmic membrane. The glycan strands are typically comprised of repeating N-acetylglucosamine (GlcNAc) and N-acetylmuramic acid (MurNAc) disaccharides. Each MurNAc is linked to a peptide of three to five amino acid residues. Disaccharide subunits are first assembled on the cytoplasmic side of the bacterial membrane on a polyisoprenoid anchor (lipid I and II). Polymerization of disaccharide subunits by transglycosylases and cross-linking of glycan strands by transpeptidases occur on the other side of the membrane. Bacterial cell wall biosynthesis inhibitors form a major class of antibiotics.

[Reactions]
  UDP-N-acetyl-alpha-D-glucosamine => UDP-N-acetyl-3-(1-carboxyvinyl)-D-glucosamine. Phosphoenolpyruvate + UDP-N-acetyl-alpha-D-glucosamine <=> UDP-N-acetyl-3-(1-carboxyvinyl)-D-glucosamine + Orthophosphate (R00660, EC 2.5.1.7). Catalysed by UDP-N-acetylglucosamine 1-carboxyvinyltransferase: murA (EHW89_03015), EHW89_04085.
  UDP-N-acetyl-3-(1-carboxyvinyl)-D-glucosamine => UDP-N-acetylmuramate. UDP-N-acetylmuramate + NAD+ <=> UDP-N-acetyl-3-(1-carboxyvinyl)-D-glucosamine + NADH + H+ (R03191, EC 1.3.1.98). Catalysed by UDP-N-acetylmuramate dehydrogenase: murB (EHW89_03530).
  UDP-N-acetylmuramate => UDP-N-acetylmuramoyl-L-alanine. ATP + UDP-N-acetylmuramate + L-Alanine <=> ADP + Orthophosphate + UDP-N-acetylmuramoyl-L-alanine (R03193, EC 6.3.2.8). Catalysed by UDP-N-acetylmuramate--alanine ligase: EHW89_06840.
  UDP-N-acetylmuramoyl-L-alanine => UDP-N-acetylmuramoyl-L-alanyl-D-glutamate. ATP + UDP-N-acetylmuramoyl-L-alanine + D-Glutamate <=> ADP + Orthophosphate + UDP-N-acetylmuramoyl-L-alanyl-D-glutamate (R02783, EC 6.3.2.9). Catalysed by UDP-N-acetylmuramoylalanine--D-glutamate ligase: EHW89_02150.
  UDP-N-acetylmuramoyl-L-alanyl-D-glutamate => UDP-N-acetylmuramoyl-L-alanyl-gamma-D-glutamyl-L-lysine. ATP + UDP-N-acetylmuramoyl-L-alanyl-D-glutamate + L-Lysine <=> ADP + Orthophosphate + UDP-N-acetylmuramoyl-L-alanyl-gamma-D-glutamyl-L-lysine (R02786, EC 6.3.2.7). Catalysed by UDP-N-acetylmuramoyl-L-alanyl-D-glutamate-L-lysine ligase: murE (EHW89_02275).
  UDP-N-acetylmuramoyl-L-alanyl-gamma-D-glutamyl-L-lysine + D-Alanyl-D-alanine => UDPMurNAc(oyl-L-Ala-D-gamma-Glu-L-Lys-D-Ala-D-Ala). ATP + UDP-N-acetylmuramoyl-L-alanyl-gamma-D-glutamyl-L-lysine + D-Alanyl-D-alanine <=> ADP + Orthophosphate + UDPMurNAc(oyl-L-Ala-D-gamma-Glu-L-Lys-D-Ala-D-Ala) (R04573, EC 6.3.2.10). Catalysed by UDP-N-acetylmuramoyl-tripeptide--D-alanyl-D-alanine ligase: EHW89_06490.
  UDPMurNAc(oyl-L-Ala-D-gamma-Glu-L-Lys-D-Ala-D-Ala) + di-trans,poly-cis-Undecaprenyl phosphate => MurAc(oyl-L-Ala-D-gamma-Glu-L-Lys-D-Ala-D-Ala)-diphospho-undecaprenol. UDPMurNAc(oyl-L-Ala-D-gamma-Glu-L-Lys-D-Ala-D-Ala) + di-trans,poly-cis-Undecaprenyl phosphate <=> UMP + MurAc(oyl-L-Ala-D-gamma-Glu-L-Lys-D-Ala-D-Ala)-diphospho-undecaprenol (R05629, EC 2.7.8.13). Catalysed by phospho-N-acetylmuramoyl-pentapeptide-transferase: EHW89_01645.
  MurAc(oyl-L-Ala-D-gamma-Glu-L-Lys-D-Ala-D-Ala)-diphospho-undecaprenol => Undecaprenyl-diphospho-N-acetylmuramoyl-(N-acetylglucosamine)-L-alanyl-gamma-D-glutamyl-L-lysyl-D-alanyl-D-alanine. MurAc(oyl-L-Ala-D-gamma-Glu-L-Lys-D-Ala-D-Ala)-diphospho-undecaprenol + UDP-N-acetyl-alpha-D-glucosamine <=> Undecaprenyl-diphospho-N-acetylmuramoyl-(N-acetylglucosamine)-L-alanyl-gamma-D-glutamyl-L-lysyl-D-alanyl-D-alanine + UDP (R05662, EC 2.4.1.227). Catalysed by UDP-N-acetylglucosamine--N-acetylmuramyl-(pentapeptide) pyrophosphoryl-undecaprenol N-acetylglucosamine transferase: EHW89_02155.
  Undecaprenyl-diphospho-N-acetylmuramoyl-(N-acetylglucosamine)-L-alanyl-gamma-D-glutamyl-L-lysyl-D-alanyl-D-alanine => Undecaprenyl-diphospho-N-acetylmuramoyl-(N-acetylglucosamine)-L-alanyl-D-isoglutaminyl-L-lysyl-D-alanyl-D-alanine. ATP + Undecaprenyl-diphospho-N-acetylmuramoyl-(N-acetylglucosamine)-L-alanyl-gamma-D-glutamyl-L-lysyl-D-alanyl-D-alanine + Ammonia <=> ADP + Orthophosphate + Undecaprenyl-diphospho-N-acetylmuramoyl-(N-acetylglucosamine)-L-alanyl-D-isoglutaminyl-L-lysyl-D-alanyl-D-alanine (R05030, EC 6.3.5.13). Catalysed by lipid II isoglutaminyl synthase (glutamine-hydrolysing): EHW89_03410; lipid II isoglutaminyl synthase (glutamine-hydrolysing): EHW89_03415.
  Undecaprenyl-diphospho-N-acetylmuramoyl-(N-acetylglucosamine)-L-alanyl-gamma-D-glutamyl-L-lysyl-D-alanyl-D-alanine => Undecaprenyl-diphospho-N-acetylmuramoyl-(N-acetylglucosamine)-L-alanyl-gamma-D-glutamyl-L-lysyl-(L-alanyl)-D-alanyl-D-alanine. L-Alanyl-tRNA + Undecaprenyl-diphospho-N-acetylmuramoyl-(N-acetylglucosamine)-L-alanyl-gamma-D-glutamyl-L-lysyl-D-alanyl-D-alanine <=> tRNA(Ala) + Undecaprenyl-diphospho-N-acetylmuramoyl-(N-acetylglucosamine)-L-alanyl-gamma-D-glutamyl-L-lysyl-(L-alanyl)-D-alanyl-D-alanine (R08779, EC 2.3.2.10). Catalysed by serine/alanine adding enzyme: EHW89_02750.
  Undecaprenyl-diphospho-N-acetylmuramoyl-(N-acetylglucosamine)-L-alanyl-gamma-D-glutamyl-L-lysyl-(L-alanyl)-D-alanyl-D-alanine => Undecaprenyl-diphospho-N-acetylmuramoyl-(N-acetylglucosamine)-L-alanyl-gamma-D-glutamyl-L-lysyl-(L-alanyl-L-alanyl)-D-alanyl-D-alanine. L-Alanyl-tRNA + Undecaprenyl-diphospho-N-acetylmuramoyl-(N-acetylglucosamine)-L-alanyl-gamma-D-glutamyl-L-lysyl-(L-alanyl)-D-alanyl-D-alanine <=> tRNA(Ala) + Undecaprenyl-diphospho-N-acetylmuramoyl-(N-acetylglucosamine)-L-alanyl-gamma-D-glutamyl-L-lysyl-(L-alanyl-L-alanyl)-D-alanyl-D-alanine (R08780, EC 2.3.2.-). Catalysed by alanine adding enzyme: EHW89_02745.
  UDP-N-acetylmuramoyl-L-alanyl-gamma-D-glutamyl-meso-2,6-diaminopimelate + D-Alanyl-D-alanine => UDP-N-acetylmuramoyl-L-alanyl-D-glutamyl-6-carboxy-L-lysyl-D-alanyl-D-alanine. ATP + UDP-N-acetylmuramoyl-L-alanyl-gamma-D-glutamyl-meso-2,6-diaminopimelate + D-Alanyl-D-alanine <=> ADP + Orthophosphate + UDP-N-acetylmuramoyl-L-alanyl-D-glutamyl-6-carboxy-L-lysyl-D-alanyl-D-alanine (R04617, EC 6.3.2.10). Catalysed by UDP-N-acetylmuramoyl-tripeptide--D-alanyl-D-alanine ligase: EHW89_06490.
  UDP-N-acetylmuramoyl-L-alanyl-D-glutamyl-6-carboxy-L-lysyl-D-alanyl-D-alanine + di-trans,poly-cis-Undecaprenyl phosphate => Undecaprenyl-diphospho-N-acetylmuramoyl-L-alanyl-D-glutamyl-meso-2,6-diaminopimeloyl-D-alanyl-D-alanine. UDP-N-acetylmuramoyl-L-alanyl-D-glutamyl-6-carboxy-L-lysyl-D-alanyl-D-alanine + di-trans,poly-cis-Undecaprenyl phosphate <=> UMP + Undecaprenyl-diphospho-N-acetylmuramoyl-L-alanyl-D-glutamyl-meso-2,6-diaminopimeloyl-D-alanyl-D-alanine (R05630, EC 2.7.8.13). Catalysed by phospho-N-acetylmuramoyl-pentapeptide-transferase: EHW89_01645.
  Undecaprenyl-diphospho-N-acetylmuramoyl-L-alanyl-D-glutamyl-meso-2,6-diaminopimeloyl-D-alanyl-D-alanine => Undecaprenyl-diphospho-N-acetylmuramoyl-(N-acetylglucosamine)-L-alanyl-D-glutamyl-meso-2,6-diaminopimeloyl-D-alanyl-D-alanine. Undecaprenyl-diphospho-N-acetylmuramoyl-L-alanyl-D-glutamyl-meso-2,6-diaminopimeloyl-D-alanyl-D-alanine + UDP-N-acetyl-alpha-D-glucosamine <=> Undecaprenyl-diphospho-N-acetylmuramoyl-(N-acetylglucosamine)-L-alanyl-D-glutamyl-meso-2,6-diaminopimeloyl-D-alanyl-D-alanine + UDP (R05032, EC 2.4.1.227). Catalysed by UDP-N-acetylglucosamine--N-acetylmuramyl-(pentapeptide) pyrophosphoryl-undecaprenol N-acetylglucosamine transferase: EHW89_02155.
  UDP-N-acetyl-3-(1-carboxyvinyl)-D-glucosamine => UDP-N-acetylmuramate. UDP-N-acetylmuramate + NADP+ <=> UDP-N-acetyl-3-(1-carboxyvinyl)-D-glucosamine + NADPH + H+ (R03192, EC 1.3.1.98). Catalysed by UDP-N-acetylmuramate dehydrogenase: murB.
  D-Alanine <=> D-Alanyl-D-alanine. ATP + 2 D-Alanine <=> ADP + Orthophosphate + D-Alanyl-D-alanine (R01150, EC 6.3.2.4). Catalysed by D-alanine-D-alanine ligase: EHW89_06495.
  di-trans,poly-cis-Undecaprenol => di-trans,poly-cis-Undecaprenyl phosphate. ATP + di-trans,poly-cis-Undecaprenol <=> ADP + di-trans,poly-cis-Undecaprenyl phosphate (R05626, EC 2.7.1.66). Catalysed by undecaprenol kinase: EHW89_03970.
  trans,trans-Farnesyl diphosphate => di-trans,poly-cis-Undecaprenyl diphosphate. trans,trans-Farnesyl diphosphate + 8 Isopentenyl diphosphate <=> di-trans,poly-cis-Undecaprenyl diphosphate + 8 Diphosphate (R06447, EC 2.5.1.31). Catalysed by undecaprenyl diphosphate synthase: EHW89_01110.
  di-trans,poly-cis-Undecaprenyl diphosphate => di-trans,poly-cis-Undecaprenyl phosphate. di-trans,poly-cis-Undecaprenyl diphosphate + H2O <=> di-trans,poly-cis-Undecaprenyl phosphate + Orthophosphate (R05627, EC 3.6.1.27). Catalysed by undecaprenyl-diphosphatase: EHW89_01745.

[Other genes on the map]
  EHW89_01830: PBP1A family penicillin-binding protein [K05366; EC 2.4.99.28, 3.4.16.4]
  EHW89_00620: penicillin-binding protein [K12555; EC 2.4.99.28, 3.4.16.4]
  EHW89_06095: FtsW/RodA/SpoVE family cell cycle protein [K03588; EC 2.4.99.28]
  EHW89_02830: FtsW/RodA/SpoVE family cell cycle protein [K05837; EC 2.4.99.28]
  EHW89_01780: D-alanyl-D-alanine carboxypeptidase [K07258; EC 3.4.16.4]
  EHW89_06255: D-alanyl-D-alanine carboxypeptidase family protein [K07260; EC 3.4.17.14]
  EHW89_07820: YSIRK-type signal peptide-containing protein [K07260; EC 3.4.17.14]
  EHW89_00995: penicillin-binding protein [K03693]
  EHW89_06505: penicillin-binding protein 2 [K00687]
  EHW89_01640: penicillin-binding protein [K12556]

[Compounds on the reference map, across all species]
UDP-N-acetyl-alpha-D-glucosamine; D-Alanine; trans,trans-Farnesyl diphosphate; UDP-N-acetylmuramoyl-L-alanyl-D-glutamate; D-Alanyl-D-alanine; UDP-N-acetylmuramate; UDP-N-acetylmuramoyl-L-alanine; di-trans,poly-cis-Undecaprenyl diphosphate; UDP-N-acetyl-3-(1-carboxyvinyl)-D-glucosamine; UDPMurNAc(oyl-L-Ala-D-gamma-Glu-L-Lys-D-Ala-D-Ala); MurAc(oyl-L-Ala-D-gamma-Glu-L-Lys-D-Ala-D-Ala)-diphospho-undecaprenol; UDP-N-acetylmuramoyl-L-alanyl-gamma-D-glutamyl-meso-2,6-diaminopimelate; UDP-N-acetylmuramoyl-L-alanyl-D-glutamyl-6-carboxy-L-lysyl-D-alanyl-D-alanine; UDP-N-acetylmuramoyl-L-alanyl-gamma-D-glutamyl-L-lysine; Undecaprenyl-diphospho-N-acetylmuramoyl-(N-acetylglucosamine)-L-alanyl-gamma-D-glutamyl-L-lysyl-D-alanyl-D-alanine; Undecaprenyl-diphospho-N-acetylmuramoyl-(N-acetylglucosamine)-L-alanyl-D-isoglutaminyl-L-lysyl-D-alanyl-D-alanine; Undecaprenyl-diphospho-N-acetylmuramoyl-(N-acetylglucosamine)-L-alanyl-D-isoglutaminyl-L-lysyl-(glycyl)5-D-alanyl-D-alanine; Crosslinked peptidoglycan; Undecaprenyl-diphospho-N-acetylmuramoyl-L-alanyl-D-glutamyl-meso-2,6-diaminopimeloyl-D-alanyl-D-alanine; Undecaprenyl-diphospho-N-acetylmuramoyl-(N-acetylglucosamine)-L-alanyl-D-glutamyl-meso-2,6-diaminopimeloyl-D-alanyl-D-alanine; Undecaprenyl-diphospho-N-acetylmuramoyl-(N-acetylglucosamine)-L-alanyl-D-isoglutaminyl-L-lysyl-(glycyl)-D-alanyl-D-alanine; Undecaprenyl-diphospho-N-acetylmuramoyl-(N-acetylglucosamine)-L-alanyl-D-isoglutaminyl-L-lysyl-(glycyl)3-D-alanyl-D-alanine; Undecaprenyl-diphospho-N-acetylmuramoyl-(N-acetylglucosamine)-L-alanyl-gamma-D-glutamyl-L-lysyl-(L-alanyl-L-alanyl)-D-alanyl-D-alanine; Undecaprenyl-diphospho-N-acetylmuramoyl-(N-acetylglucosamine)-L-alanyl-gamma-D-glutamyl-L-lysyl-(L-alanyl)-D-alanyl-D-alanine; di-trans,poly-cis-Undecaprenyl phosphate; di-trans,poly-cis-Undecaprenol; UDP-N-acetyl-alpha-D-muramoyl-L-alanyl-L-glutamate

[Related pathways]
  D-Amino acid metabolism; Amino sugar and nucleotide sugar metabolism; Terpenoid backbone biosynthesis
